Organism: Papilio machaon. Proteins placed by automatic annotation (unreviewed entries).

Sub-pathway: FMN from riboflavin (ATP route)
Step 1 of 1: riboflavin kinase (EC 2.7.1.26). Genes: RR48_07772 (A0A194R4I0)
  riboflavin + ATP = FMN + ADP + H(+) [RHEA:14357]

Pathway: FMN biosynthesis (cofactor biosynthesis) in Papilio machaon.
